Menaquinone biosynthesis in Halobaculum saliterrae

Class: Quinol/quinone metabolism. Proteins placed by automatic annotation (unreviewed entries).

Sub-pathway: menaquinol from 1,4-dihydroxy-2-naphthoate
Step 1 of 2: 1,4-dihydroxy-2-naphthoate polyprenyltransferase (EC 2.5.1.74). Genes: menA (GRX01_06525, A0A6B0STR1)
  an all-trans-polyprenyl diphosphate + 1,4-dihydroxy-2-naphthoate + H(+) = a 2-demethylmenaquinol + CO2 + diphosphate [RHEA:26478]

Not placed at a step:
Member: o-succinylbenzoate synthase (EC 4.2.1.113). Genes: menC (GRX01_06520, A0A6B0SQR8)
  (1R,6R)-6-hydroxy-2-succinyl-cyclohexa-2,4-diene-1-carboxylate = 2-succinylbenzoate + H2O [RHEA:10196]
Member: 2-succinyl-5-enolpyruvyl-6-hydroxy-3-cyclohexene-1-carboxylic-acid synthase (EC 2.2.1.9). Genes: menD (GRX01_06545, A0A6B0SYF3)
  isochorismate + 2-oxoglutarate + H(+) = 5-enolpyruvoyl-6-hydroxy-2-succinyl-cyclohex-3-ene-1-carboxylate + CO2 [RHEA:25593]
Member: 1,4-dihydroxy-2-naphthoyl-CoA synthase (EC 4.1.3.36). Genes: menB (GRX01_06535, A0A6B0SPZ9)
  2-succinylbenzoyl-CoA + H(+) = 1,4-dihydroxy-2-naphthoyl-CoA + H2O [RHEA:26562]
